Organism: Zea mays Ki3
Source: MaizeGDB_E2P2_Ki3 E2P2 pathway table (computationally predicted pathway/genome database)

Reactions in order:
1. L-serine + acetyl-CoA => O-acetyl-L-serine + coenzyme A (EC 2.3.1.30)
   enzyme: serine O-acetyltransferase, encoded by Zm00029ab003200, Zm00029ab008500, Zm00029ab218960, Zm00029ab307100, Zm00029ab309980, Zm00029ab377310
2. O-acetyl-L-serine + hydrogen selenide => L-selenocysteine + acetate + H+ (EC 2.5.1.47)
   enzyme: cysteine synthase, encoded by Zm00029ab009180, Zm00029ab033580, Zm00029ab084940, Zm00029ab091280, Zm00029ab131200, Zm00029ab155010, Zm00029ab349250, Zm00029ab392950, Zm00029ab393100, Zm00029ab393120, Zm00029ab393130
3. L-selenocysteine + O-phospho-L-homoserine => phosphate + L-selenocystathionine (EC 2.5.1)
   no enzyme is linked to this step in the database
4. L-selenocystathionine + H2O => seleno-L-homocysteine + pyruvate + ammonium (EC 4.4.1.13)
   no enzyme is linked to this step in the database
5. seleno-L-homocysteine + 5-methyltetrahydropteroyl tri-L-glutamate => L-selenomethionine + tetrahydropteroyl tri-L-glutamate (EC 2.1.1.14)
   enzyme: 5-methyltetrahydropteroyltriglutamate--homocysteine S-methyltransferase, encoded by Zm00029ab033500, Zm00029ab054420, Zm00029ab225700

Genes (20): Zm00029ab003200, Zm00029ab008500, Zm00029ab218960, Zm00029ab307100, Zm00029ab309980, Zm00029ab377310, Zm00029ab009180, Zm00029ab033580, Zm00029ab084940, Zm00029ab091280, Zm00029ab131200, Zm00029ab155010, Zm00029ab349250, Zm00029ab392950, Zm00029ab393100, Zm00029ab393120, Zm00029ab393130, Zm00029ab033500, Zm00029ab054420, Zm00029ab225700

Pathway name: seleno-amino acid biosynthesis (plants)

Identifier: PWY-6936
Synonyms: Se-amino acid biosynthesis; L-selenocysteine and L-selenomethionine biosynthesis
Pathway class: Other Amino Acid Biosynthesis
Evidence in the reference record: computational

Summary (from the reference record of this pathway):
General Background Selenium is an essential micronutrient for animals and humans but has not yet been proven to be an essential micronutrient for land plants [PMID 11683552, 16307305]. There is evidence, however, of Chlamydomonas proteins that contains a selenocysteine residue suggesting that algal species might also require Se0 [PMID 17105189, 12110581]. The health requirement of Se0 for humans and animals can be met by crops and forage plants that contain selenocompounds. Helianthus annuus among the oilseed crops was shown to be a good source for this micronutrient [PMID 15012198]. In addition, there is evidence that certain seleno-compounds, including selenomethionine, have anti-carcinogenic properties [PMID 14748935]. Despite its importance as a micronutrient, higher concentrations of Se0 are toxic to humans, other animals, and plants largely because transporters and enzymes involved in sulfur and sulfo-compound metabolism can often erroneously substitute Se0 for sulfur and can misincorporate seleno-amino acids into proteins [PMID 21913064, 12753978, 16661781]. In general, plants take up both selenate and selenite from soil. A series of reduction steps converts selenate to selenide / hydrogen selenide and this is assimilated into the seleno-amino acids selenocysteine and selenomethionine [PMID 19309459]. In Se accumulator plants, these seleno-amino acids may be modified to create organic seleno-compounds for storage. Seasonal weeds like Silene gallica and Avena sterilis ludoviciana along with perennial weeds like Cirsium arvense employ this strategy and accumulate high amounts of Se0 [PMID 19800657]. Se accumulation can help to protect plants against attacks by prairie dogs, insects, and fungi (see refs in [PMID 21628258]). Other plants, like Arabidopsis thaliana col generate seleno-compounds as well, but rather than storing them, they transform them into less toxic volatile compounds such as dimethyl selenide (DMSe) that can then be released from the plants [PMID 10759525]. This process is also called phytovolatilization [PMID 19656903]. While these strategies directly benefit the plants that employ them, they can also be put to use for the phytoremediation of seleniferous soils that contain dangerously high amounts of Se0. Numerous insights into endogenous seleno-compound metabolism in plants have been gained through efforts to engineer plants that show improved selenium phytoremediation abilities [PMID 15005814, 19800657, 19893365, 17445958, 10759525]. About this pathway Selenocysteine formation likely parallels the cysteine biosynthetic pathway in plants, and may use many of the same enzymes.The first step in cysteine biosynthesis involes a serine acetyltransferase (SAT). While there is definite evidence of enzymes capable of producing O-acetyl-L-serine in Arabidopsis and many other plant species, these enzymes have not yet been explicitly linked to selenium metabolism in planta. In fact, when SAT activity is compared across different Astragalus species that accumulate vastly different levels of selenium, no correlation is detected [PMID 15941393]. Selenocysteine formation is likely to be catalyzed by O-acetyl-L-serine (thiol) lyase (OAS-TL) enzymes and selenocysteine production in the presence of O-acteyl-serine has been measured in a number of plants including including Pisum sativum (pea), clover, and several Astralagus species. This activity could be competitively inhibited by sulfur, and conversely, cysteine biosynthesis could be competetively inhibited by selenium, arguing that these reactions are catalyzed by the same enzymes. Direct evidence for OAS-TL-based production of selenocysteine has only been demonstrated in the bacteria Paracoccus denitrificans to date [PMID 14692], but it is likely that plant OAS-TLs catalyze this reaction, too. L-selenocystathionine production probably depends on the activity of the cystathionine synthase enzymes that play a comparable role in sulfate metabolism. Over-expression of an Arabidopsis CGS1 enzyme in Brassica juncea appears to increase flux through this pathway and leads to higher levels of volatile selenium compound production [PMID 14618405]. Evidence for activity of the next enzyme in the pathway, β-(seleno)cystathionine lyase can be detected in plant extracts from several species including selenium non-accumulators, such as spinach (see L-cystathione β-lyase / β L-selenocystathionase ), pea and Se accumulators, such as Astragalus bisulcatus. As seen for many other enzymes in this pathway, it is active with both the sulfur and selenium analogs. The final step toward selenomethionine biosynthesis could be catalyzed by at least three different types of enzymes if the proteins involved in methionine biosynthesis II also participate in selenomethionine (Se-Met) metabolism. For instance, E.coli has both cobalamin-dependent (2.1.1.13) and cobalamin-independent enzymes (2.1.1.14) that can catalyze the formation of Se-Met [PMID 11078203]. No cobalamin-independent candidates have been found in Arabidopsis. On the other hand, it does have three cobalamin-independent methionine synthases (see 2.1.14) which could also potentially accept selenohomocysteine, but their role in seleno-amino acid biosynthesis has not yet been tested [PMID 15024005]. These seleno-amino acids can be misincorporated during protein synthesis. To prevent this, selenium accumulating or hyperaccumulating plants typically transform them into non-coding seleno-amino acids, such as Se-methylselenocysteine or other related compounds. Non-accumulating plants employ a different strategy and further metabolize these seleno-amino acids into the production of volatile compounds that can be released into the atmosphere [PMID 16307305].
